Organism: Candida viswanathii. Proteins placed by automatic annotation (unreviewed entries).

Sub-pathway: malonyl-CoA from acetyl-CoA
Step 1 of 1: biotin carboxylase (EC 6.3.4.14); acetyl-CoA carboxylase (EC 6.4.1.2). Genes: ACC1_1 (Cantr_08842, A0A367Y9B4), ACC1_0 (Cantr_01888, A0A367YMD2)
  N(6)-biotinyl-L-lysyl-[protein] + hydrogencarbonate + ATP = N(6)-carboxybiotinyl-L-lysyl-[protein] + ADP + phosphate + H(+) [RHEA:13501]
  hydrogencarbonate + acetyl-CoA + ATP = malonyl-CoA + ADP + phosphate + H(+) [RHEA:11308]

Pathway: malonyl-CoA biosynthesis (lipid metabolism) in Candida viswanathii.
